1,4-dihydroxy-2-naphthoate biosynthesis in Shewanella bicestrii

Class: Quinol/quinone metabolism. Proteins placed by automatic annotation (unreviewed entries).

Sub-pathway: 1,4-dihydroxy-2-naphthoate from chorismate
Step 1 of 7: isochorismate synthase (EC 5.4.4.2). Genes: menF (CF168_20560, A0A220USC6)
  chorismate = isochorismate [RHEA:18985]
Step 2 of 7: 2-succinyl-5-enolpyruvyl-6-hydroxy-3-cyclohexene-1-carboxylic-acid synthase (EC 2.2.1.9). Genes: menD (CF168_19980, A0A220USK7)
  isochorismate + 2-oxoglutarate + H(+) = 5-enolpyruvoyl-6-hydroxy-2-succinyl-cyclohex-3-ene-1-carboxylate + CO2 [RHEA:25593]
Step 3 of 7: 2-succinyl-6-hydroxy-2,4-cyclohexadiene-1-carboxylate synthase (EC 4.2.99.20). Genes: menH (CF168_19985, A0A220USQ7)
  5-enolpyruvoyl-6-hydroxy-2-succinyl-cyclohex-3-ene-1-carboxylate = (1R,6R)-6-hydroxy-2-succinyl-cyclohexa-2,4-diene-1-carboxylate + pyruvate [RHEA:25597]
Step 4 of 7: o-succinylbenzoate synthase (EC 4.2.1.113). Genes: menC (CF168_19990, A0A220USV9)
  (1R,6R)-6-hydroxy-2-succinyl-cyclohexa-2,4-diene-1-carboxylate = 2-succinylbenzoate + H2O [RHEA:10196]
Step 6 of 7: 1,4-dihydroxy-2-naphthoyl-CoA synthase (EC 4.1.3.36). Genes: menB (CF168_20815, A0A220UTV2)
  2-succinylbenzoyl-CoA + H(+) = 1,4-dihydroxy-2-naphthoyl-CoA + H2O [RHEA:26562]
